Predicted complex C19orf44-GRIN3A-GRIN3B-GUCY1A2 and others
Organism: Homo sapiens
Complex Portal accession: CPX-12663

Components:
TPD52L2 (Tumor protein D54, UniProt O43399)
GRIN3B (Glutamate receptor ionotropic, NMDA 3B, UniProt O60391)
GUCY1A2 (Guanylate cyclase soluble subunit alpha-2, UniProt P33402)
TPD52 (Tumor protein D52, UniProt P55327)
MXRA7 (Matrix-remodeling-associated protein 7, UniProt P84157)
GUCY1B1 (Guanylate cyclase soluble subunit beta-1, UniProt Q02153)
TPD52L1 (Tumor protein D53, UniProt Q16890)
GRIN3A (Glutamate receptor ionotropic, NMDA 3A, UniProt Q8TCU5)
TPD52L3 (Tumor protein D55, UniProt Q96J77)
C19orf44 (Uncharacterized protein C19orf44, UniProt Q9H6X5)

hu.MAP: huMAP3_14355.1
Evidence: machine learning method evidence used in automatic assertion (ECO:0008004)